Path2Models BMID000000140310: Carotenoid biosynthesis
Organism: Herpetosiphon aurantiacus (strain ATCC 23779 / DSM 785)
10 reactions and 4 genes.
The model assigns no subsystems; reactions are grouped by the KEGG pathway of their KEGG reaction, so a group may be only a fragment of its pathway. Arrows are two-way because the pipeline did not curate directions.

1. carotenoid beta-end group lyase (decyclizing), EC 5.5.1.19
   all-trans-beta-carotene ⇌ gamma-carotene  (intracellular)
   Genes: Haur_3909

2. carotenoid beta-end group lyase (decyclizing), EC 5.5.1.19
   lycopene ⇌ gamma-carotene  (intracellular)
   Genes: Haur_3909

3. Geranylgeranyl-diphosphate:geranylgeranyl-diphosphate geranylgeranyltransferase, EC 2.5.1.32, 2.5.1.99
   2 Geranylgeranyl diphosphate ⇌ diphosphate(3-) + (1R,2R,3R)-prephytoene diphosphate  (intracellular)
   Genes: Haur_2703

4. prephytoene diphosphate:geranylgeranyl-diphosphate geranylgeranyltransferase, EC 2.5.1.32
   diphosphate(3-) + 15-cis-phytoene ⇌ (1R,2R,3R)-prephytoene diphosphate  (intracellular)
   Genes: Haur_2703

5. prephytoene diphosphate:geranylgeranyl-diphosphate geranylgeranyltransferase, EC 2.5.1.32, 2.5.1.99
   diphosphate(3-) + all-trans-phytoene ⇌ (1R,2R,3R)-prephytoene diphosphate  (intracellular)
   Genes: Haur_2703 or MetaCyc_GHYA_2734_MONOMER

6. farnesyl-diphosphate:farnesyl-diphosphate farnesyltransferase, EC 2.5.1.-, 2.5.1.103, 2.5.1.21, 2.5.1.96
   2 Farnesyl diphosphate ⇌ diphosphate(3-) + presqualene diphosphate  (intracellular)
   Genes: MetaCyc_GHYA_2734_MONOMER

7. 15-cis-phytoene:acceptor oxidoreductase, EC 1.3.99.-, 1.3.99.28, 1.3.99.29, 1.3.99.30, 1.3.99.31
   15-cis-phytoene + an oxidized electron acceptor ⇌ all-trans-phytofluene + AH2  (intracellular)
   Genes: Haur_3185

8. 15-cis-phytoene:acceptor oxidoreductase, EC 1.3.5.5, 1.3.99.-, 1.3.99.28, 1.3.99.29, 1.3.99.30, 1.3.99.31
   all-trans-zeta-carotene + AH2 ⇌ all-trans-phytofluene + an oxidized electron acceptor  (intracellular)
   Genes: Haur_3185

9. Neurosporene, hydrogen-donor:oxygen oxidoreductase, EC 1.3.5.6, 1.3.99.26, 1.3.99.30, 1.3.99.31
   2 H2O + lycopene + an oxidized electron acceptor ⇌ AH2 + dioxygen + neurosporene  (intracellular)
   Genes: Haur_3185

10. zeta-Carotene, hydrogen-donor:oxygen oxidoreductase, EC 1.3.5.6, 1.3.99.26, 1.3.99.28, 1.3.99.30, 1.3.99.31
   2 H2O + an oxidized electron acceptor + neurosporene ⇌ all-trans-zeta-carotene + AH2 + dioxygen  (intracellular)
   Genes: Haur_3185

Genes: Haur_3909, Haur_2703, MetaCyc_GHYA_2734_MONOMER, Haur_3185